Pathway: D-Amino acid metabolism - Campylobacter geochelonis
KEGG pathway cgeo00470
Organism: Campylobacter geochelonis (Prokaryotes > Bacteria > Campylobacterota > Campylobacter)
The steps and any description are KEGG's general ones. This genome's genes are matched to them by orthology.
Class: Metabolism > Metabolism of other amino acids

Reactions
L-Histidine <=> D-Histidine (R12313, EC 5.1.1.24). Catalysed by histidine racemase: CGEO_0432.
D-Ornithine <=> 5-Amino-2-oxopentanoic acid. D-Ornithine + 2-Oxo acid <=> 5-Amino-2-oxopentanoic acid + D-Amino acid (R02459, EC 2.6.1.21). Catalysed by D-alanine transaminase: CGEO_1218.
D-Arginine <=> 5-Guanidino-2-oxopentanoate. D-Arginine + 2-Oxo acid <=> 5-Guanidino-2-oxopentanoate + D-Amino acid (R02924, EC 2.6.1.21). Catalysed by D-alanine transaminase: CGEO_1218.
L-Alanine <=> D-Alanine (R00401, EC 5.1.1.1). Catalysed by alanine racemase: alr (CGEO_1414).
D-Alanine <=> Pyruvate. D-Alanine + 2-Oxoglutarate <=> Pyruvate + D-Glutamate (R01148, EC 2.6.1.21). Catalysed by D-alanine transaminase: CGEO_1218.
D-Alanine => D-Alanyl-D-alanine. ATP + 2 D-Alanine <=> ADP + Orthophosphate + D-Alanyl-D-alanine (R01150, EC 6.3.2.4). Catalysed by D-alanine-D-alanine ligase: ddlA (CGEO_1008).
D-Alanine <=> Pyruvate. D-Amino acid + Pyruvate <=> 2-Oxo acid + D-Alanine (R01344, EC 2.6.1.21). Catalysed by D-alanine transaminase: CGEO_1218.
L-Aspartate <=> D-Aspartate (R00491, EC 5.1.1.13). Catalysed by aspartate racemase: CGEO_0819.
D-Glutamine => D-Glutamate. D-Glutamine + H2O <=> D-Glutamate + Ammonia (R01579, EC 3.5.1.2). Catalysed by phosphoribosylformylglycinamidine synthase subunit PurQ / glutaminase: purQ (CGEO_0949).
D-Glutamate => UDP-N-acetylmuramoyl-L-alanyl-D-glutamate. ATP + UDP-N-acetylmuramoyl-L-alanine + D-Glutamate <=> ADP + Orthophosphate + UDP-N-acetylmuramoyl-L-alanyl-D-glutamate (R02783, EC 6.3.2.9). Catalysed by UDP-N-acetylmuramoylalanine--D-glutamate ligase: murD (CGEO_1642).
D-Serine <=> Pyruvate. D-Serine <=> Pyruvate + Ammonia (R00221, EC 4.3.1.18). Catalysed by D-serine dehydratase: dsdA (CGEO_1516).
D-Phenylalanine <=> Phenylpyruvate. D-Phenylalanine + 2-Oxoglutarate <=> Phenylpyruvate + D-Glutamate (R01582, EC 2.6.1.21). Catalysed by D-alanine transaminase: CGEO_1218.
LL-2,6-Diaminoheptanedioate <=> meso-2,6-Diaminoheptanedioate (R02735, EC 5.1.1.7). Catalysed by diaminopimelate epimerase: dapF (CGEO_0127).
meso-2,6-Diaminoheptanedioate => L-Lysine. meso-2,6-Diaminoheptanedioate <=> L-Lysine + CO2 (R00451, EC 4.1.1.20). Catalysed by diaminopimelate decarboxylase: lysA (CGEO_0293).
D-Lysine => 6-Amino-2-oxohexanoate. D-Lysine + 2-Oxo acid <=> 6-Amino-2-oxohexanoate + D-Amino acid (R02851, EC 2.6.1.21). Catalysed by D-alanine transaminase: CGEO_1218.

Compounds on the reference map, across all species
Pyruvate; L-Glutamate; 2-Oxoglutarate; Oxaloacetate; Glycine; L-Alanine; L-Lysine; L-Aspartate; L-Arginine; L-Glutamine; L-Serine; L-Methionine; L-Ornithine; L-Phenylalanine; Acetaldehyde; L-Cysteine; D-Alanine; Putrescine; L-Histidine; L-Proline; Phenylpyruvate; L-Threonine; D-Glutamate; D-Aspartate; 5-Aminopentanoate; 2,5-Dioxopentanoate; D-Ornithine; N-Acetyl-L-glutamate; LL-2,6-Diaminoheptanedioate; meso-2,6-Diaminoheptanedioate; UDP-N-acetylmuramoyl-L-alanyl-D-glutamate; D-Lysine; D-Serine; D-Proline; D-Arginine; D-Cysteine; D-Glutamine; D-Threonine; D-Methionine; D-Alanyl-D-alanine; 5-Amino-2-oxopentanoic acid; Hydroxyproline; 4-Methylthio-2-oxobutanoic acid; Bacitracin; Cadaverine; D-Lombricine; 5-Oxo-D-proline; D-Phenylalanine; N-Phospho-D-lombricine; 6-Amino-2-oxohexanoate; 2-Amino-4-oxopentanoic acid; cis-4-Hydroxy-D-proline; 1-Pyrroline-2-carboxylate; 5-Guanidino-2-oxopentanoate; 5-D-Glutamyl-D-glutamyl-peptide; (2R,4S)-2,4-Diaminopentanoate; O-D-Alanyl-poly(ribitol phosphate); 1-Pyrroline-4-hydroxy-2-carboxylate; D-Alanyl-alanyl-poly(glycerolphosphate); (2R,5S)-2,5-Diaminohexanoate; N-Acetyl-D-phenylalanine; 2-Amino-5-oxohexanoate; Linatine; 2-Oxo-4-hydroxy-5-aminovalerate; Pyrrole-2-carboxylate; D-Histidine; Staphylopine; (2S)-2-Amino-4-{[(1R)-1-carboxy-2-(1H-imidazol-4-yl)ethyl]amino}butanoate; N-Acetyl-D-glutamate

Related pathways
Glycolysis / Gluconeogenesis; Citrate cycle (TCA cycle); Alanine, aspartate and glutamate metabolism; Glycine, serine and threonine metabolism; Cysteine and methionine metabolism; Lysine biosynthesis; Lysine degradation; Arginine and proline metabolism; Histidine metabolism; Phenylalanine metabolism; Peptidoglycan biosynthesis; Pyruvate metabolism
